CDP-diacylglycerol biosynthesis in Flaviflexus salsibiostraticola

Class: Phospholipid metabolism. Proteins placed by automatic annotation (unreviewed entries).

Sub-pathway: CDP-diacylglycerol from sn-glycerol 3-phosphate
Step 3 of 3: phosphatidate cytidylyltransferase (EC 2.7.7.41). Genes: EJO69_00150 (A0A3Q8WV30)
  a 1,2-diacyl-sn-glycero-3-phosphate + CTP + H(+) = a CDP-1,2-diacyl-sn-glycerol + diphosphate [RHEA:16229]
